Organism: Cucumis sativus L.
Source: MapMan bin assignment (PLAZA 5.0)

Genes assigned to this bin (1):
- CsaV3_7G030660

MapMan bin: Coenzyme metabolism > chlorophyll metabolism > chlorophyll catabolism > PAO-phyllobilin pathway > pheophytin pheophorbide hydrolase (PPH)
Identifier: 7.13.2.5.2
Parent bin: Coenzyme metabolism > chlorophyll metabolism > chlorophyll catabolism > PAO-phyllobilin pathway
